Organism: Oryza sativa Japonica Group
Source: MapMan bin assignment (MapMan store resource 541)

Genes assigned to this bin (1):
- LOC4329888 (protein HHL1, chloroplastic)

MapMan bin: Photosynthesis > photophosphorylation > photosystem II > repair and reassembly cycle > assembly factor (HHL1)
Identifier: 1.1.1.4.6
Parent bin: Photosynthesis > photophosphorylation > photosystem II > repair and reassembly cycle
